A KEGG organism pathway
Organism: Opisthorchis viverrini (Southeast Asian liver fluke) (Eukaryotes > Animals > other Protostomes > Flatworms)
Derived from the reference map by orthology, which does not show that the pathway is active here.
Only part of this genome's gene assignments is listed here.

Genes
* T265_03178: hypothetical protein [K03005]
* T265_00004: hypothetical protein [K03006; EC 2.7.7.6]
* T265_09412: hypothetical protein [K03009]
* T265_13991: hypothetical protein [K03010; EC 2.7.7.6]
* T265_05699: hypothetical protein [K03011]
* T265_09179: hypothetical protein [K03012]
* T265_06245: hypothetical protein [K03014]
* T265_14648: hypothetical protein [K03016]
* T265_10407: hypothetical protein [K03017]
* T265_04576: hypothetical protein [K03018; EC 2.7.7.6]
* T265_00110: hypothetical protein [K03019]
* T265_14169: hypothetical protein [K03022]
* T265_13274: hypothetical protein [K03023]
* T265_14634: hypothetical protein [K03025]
* T265_10182: hypothetical protein [K03027]
* T265_01600: hypothetical protein [K14721]
* T265_08878: hypothetical protein [K25304]

The pathway described above: RNA polymerase - Opisthorchis viverrini (Southeast Asian liver fluke)
KEGG pathway ovi03020
Class: Genetic Information Processing > Transcription
